# Protein homeostasis > ubiquitin-proteasome system > ubiquitin-fold protein conjugation > ubiquitin conjugation (ubiquitylation) > ubiquitin-ligase E3 activities > RBR-type E3 ligase activities > E3 ubiquitin ligase (ARA54)

Organism: Arabidopsis thaliana
Source: MapMan bin assignment (MapMan store resource 532)

Genes assigned to this bin (1):
- NHL8 (NDR1/HIN1-like 8)

Identifier: 19.2.2.1.4.4.2
Parent bin: Protein homeostasis > ubiquitin-proteasome system > ubiquitin-fold protein conjugation > ubiquitin conjugation (ubiquitylation) > ubiquitin-ligase E3 activities > RBR-type E3 ligase activities
